Organism: Physcomitrium patens
Source: MapMan bin assignment (MapMan store resource 542)

Large subunit epsilon (2):
pp3c12_14810v3.1, pp3c12_18560v3.1

Large subunit beta (1):
pp3c9_26090v3.1

Medium subunit mu (1):
pp3c9_1790v3.1

Small subunit sigma (1):
pp3c14_14670v3.1

MapMan bin: Vesicle trafficking > multi-pathway trafficking regulation > clathrin coated vesicle (CCV) machinery > AP-4 vacuole cargo adaptor complex
Identifier: 22.5.1.5
Parent bin: Vesicle trafficking > multi-pathway trafficking regulation > clathrin coated vesicle (CCV) machinery
Child terms with annotated genes: Vesicle trafficking > multi-pathway trafficking regulation > clathrin coated vesicle (CCV) machinery > AP-4 vacuole cargo adaptor complex > large subunit epsilon (AP4E) (2); Vesicle trafficking > multi-pathway trafficking regulation > clathrin coated vesicle (CCV) machinery > AP-4 vacuole cargo adaptor complex > large subunit beta (AP4B) (1); Vesicle trafficking > multi-pathway trafficking regulation > clathrin coated vesicle (CCV) machinery > AP-4 vacuole cargo adaptor complex > medium subunit mu (AP4M) (1); Vesicle trafficking > multi-pathway trafficking regulation > clathrin coated vesicle (CCV) machinery > AP-4 vacuole cargo adaptor complex > small subunit sigma (AP4S) (1)
